# Nitrogen metabolism - Lactobacillus jensenii
KEGG pathway lje00910
Organism: Lactobacillus jensenii (Prokaryotes > Bacteria > Bacilli > Lactobacillus)
Derived from the reference map by orthology, which does not show that the pathway is active here.
Class: Metabolism > Energy metabolism

[Reactions]
* Carbamoyl phosphate => Carbamate. ATP + Carbamate <=> ADP + Carbamoyl phosphate (R01395, EC 2.7.2.2). Catalysed by carbamate kinase: BUE77_06895.
* Ammonia => L-Glutamine. ATP + L-Glutamate + Ammonia <=> ADP + Orthophosphate + L-Glutamine (R00253, EC 6.3.1.2). Catalysed by glutamine synthetase: BUE77_06250.
